Chorismate biosynthesis in Acinetobacter larvae

Class: Metabolic intermediate biosynthesis. Proteins placed by automatic annotation (unreviewed entries).

Sub-pathway: chorismate from D-erythrose 4-phosphate and phosphoenolpyruvate
Step 1 of 7: 3-deoxy-7-phosphoheptulonate synthase (EC 2.5.1.54). Genes: BFG52_08310 (A0A1B2LZJ0), BFG52_08770 (A0A1B2LZR5)
  D-erythrose 4-phosphate + phosphoenolpyruvate + H2O = 7-phospho-2-dehydro-3-deoxy-D-arabino-heptonate + phosphate [RHEA:14717]
Step 2 of 7: 3-dehydroquinate synthase (EC 4.2.3.4). Genes: aroB (BFG52_14500, A0A1B2M2L3)
  7-phospho-2-dehydro-3-deoxy-D-arabino-heptonate = 3-dehydroquinate + phosphate [RHEA:21968]
Step 3 of 7: 3-dehydroquinate dehydratase (EC 4.2.1.10). Genes: aroQ (BFG52_10130, A0A1B2M0E6)
  3-dehydroquinate = 3-dehydroshikimate + H2O [RHEA:21096]
Step 4 of 7: shikimate dehydrogenase (NADP(+)) (EC 1.1.1.25). Genes: aroE (BFG52_01900, A0A1B2LW99)
  shikimate + NADP(+) = 3-dehydroshikimate + NADPH + H(+) [RHEA:17737]
Step 5 of 7: shikimate kinase (EC 2.7.1.71). Genes: aroK (BFG52_14505, A0A1B2M2N6)
  shikimate + ATP = 3-phosphoshikimate + ADP + H(+) [RHEA:13121]
Step 6 of 7: 3-phosphoshikimate 1-carboxyvinyltransferase (EC 2.5.1.19). Genes: aroA (BFG52_10305, A0A1B2M0H6)
  3-phosphoshikimate + phosphoenolpyruvate = 5-O-(1-carboxyvinyl)-3-phosphoshikimate + phosphate [RHEA:21256]
Step 7 of 7: chorismate synthase (EC 4.2.3.5). Genes: aroC (BFG52_06845, A0A1B2LYR3)
  5-O-(1-carboxyvinyl)-3-phosphoshikimate = chorismate + phosphate [RHEA:21020]
